L-alanine degradation via dehydrogenase pathway in Paenibacillus montanisoli

Class: Amino-acid degradation. Proteins placed by automatic annotation (unreviewed entries).

Sub-pathway: NH(3) and pyruvate from L-alanine
Step 1 of 1: alanine dehydrogenase (EC 1.4.1.1). Genes: ald (DL346_25305, A0A328TY27), ald (DL346_13790, A0A328U2N1)
  L-alanine + NAD(+) + H2O = pyruvate + NH4(+) + NADH + H(+) [RHEA:18405]
